# Valine, leucine and isoleucine biosynthesis - Desulfolutivibrio sulfodismutans
KEGG pathway dsd00290
Organism: Desulfolutivibrio sulfodismutans (Prokaryotes > Bacteria > Thermodesulfobacteriota > Desulfolutivibrio)
Derived from the reference map by orthology, which does not show that the pathway is active here.
Class: Metabolism > Amino acid metabolism

[Valine/isoleucine biosynthesis, pyruvate => valine / 2-oxobutanoate => isoleucine (module M00019, complete in this genome)]
1) Pyruvate => (S)-2-Acetolactate. (S)-2-Acetolactate + CO2 <=> 2 Pyruvate (R00226, EC 2.2.1.6). Catalysed by acetolactate synthase I/II/III large subunit: ilvB (GD606_01285), ilvB (GD606_02245), GD606_19330; acetolactate synthase I/III small subunit: ilvN (GD606_02250).
2) (S)-2-Acetolactate <=> 3-Hydroxy-3-methyl-2-oxobutanoic acid (R05071, EC 1.1.1.86). Catalysed by ketol-acid reductoisomerase: ilvC (GD606_02255).
3) 3-Hydroxy-3-methyl-2-oxobutanoic acid <=> (R)-2,3-Dihydroxy-3-methylbutanoate. (R)-2,3-Dihydroxy-3-methylbutanoate + NADP+ <=> 3-Hydroxy-3-methyl-2-oxobutanoic acid + NADPH + H+ (R04440, EC 1.1.1.86). Catalysed by ketol-acid reductoisomerase: ilvC.
  Alternative to steps 2-3: (S)-2-Acetolactate => (R)-2,3-Dihydroxy-3-methylbutanoate. (R)-2,3-Dihydroxy-3-methylbutanoate + NADP+ <=> (S)-2-Acetolactate + NADPH + H+ (R04439, EC 1.1.1.86). Catalysed by ketol-acid reductoisomerase: ilvC.
4) (R)-2,3-Dihydroxy-3-methylbutanoate => 3-Methyl-2-oxobutanoic acid. (R)-2,3-Dihydroxy-3-methylbutanoate <=> 3-Methyl-2-oxobutanoic acid + H2O (R04441, EC 4.2.1.9). Catalysed by dihydroxy-acid dehydratase: ilvD (GD606_13040).
5) 3-Methyl-2-oxobutanoic acid => L-Valine. L-Valine + 2-Oxoglutarate <=> 3-Methyl-2-oxobutanoic acid + L-Glutamate (R01214, EC 2.6.1.42). Catalysed by branched-chain amino acid aminotransferase: GD606_06705.
6) New starting compound: 2-Oxobutanoate => (S)-2-Aceto-2-hydroxybutanoate. Pyruvate + 2-Oxobutanoate <=> (S)-2-Aceto-2-hydroxybutanoate + CO2 (R08648, EC 2.2.1.6). Catalysed by acetolactate synthase I/II/III large subunit: ilvB, GD606_19330; acetolactate synthase I/III small subunit: ilvN.
7) (S)-2-Aceto-2-hydroxybutanoate <=> (R)-3-Hydroxy-3-methyl-2-oxopentanoate (R05069, EC 1.1.1.86). Catalysed by ketol-acid reductoisomerase: ilvC.
8) (R)-3-Hydroxy-3-methyl-2-oxopentanoate <=> (R)-2,3-Dihydroxy-3-methylpentanoate. (R)-2,3-Dihydroxy-3-methylpentanoate + NADP+ <=> (R)-3-Hydroxy-3-methyl-2-oxopentanoate + NADPH + H+ (R05068, EC 1.1.1.86). Catalysed by ketol-acid reductoisomerase: ilvC.
9) (R)-2,3-Dihydroxy-3-methylpentanoate => (S)-3-Methyl-2-oxopentanoic acid. (R)-2,3-Dihydroxy-3-methylpentanoate <=> (S)-3-Methyl-2-oxopentanoic acid + H2O (R05070, EC 4.2.1.9). Catalysed by dihydroxy-acid dehydratase: ilvD.
10) (S)-3-Methyl-2-oxopentanoic acid => L-Isoleucine. L-Isoleucine + 2-Oxoglutarate <=> (S)-3-Methyl-2-oxopentanoic acid + L-Glutamate (R02199, EC 2.6.1.42). Catalysed by branched-chain amino acid aminotransferase: GD606_06705.

[Leucine biosynthesis, 2-oxoisovalerate => 2-oxoisocaproate (module M00432, complete in this genome)]
1) 3-Methyl-2-oxobutanoic acid + Acetyl-CoA => alpha-Isopropylmalate. alpha-Isopropylmalate + CoA <=> Acetyl-CoA + 3-Methyl-2-oxobutanoic acid + H2O (R01213, EC 2.3.3.13). Catalysed by 2-isopropylmalate synthase: GD606_00040, GD606_01335, GD606_07465.
2) alpha-Isopropylmalate <=> (2R,3S)-3-Isopropylmalate. alpha-Isopropylmalate <=> 2-Isopropylmaleate + H2O (R03968, EC 4.2.1.33). Catalysed by 3-isopropylmalate/(R)-2-methylmalate dehydratase large subunit: leuC (GD606_00045); 3-isopropylmalate/(R)-2-methylmalate dehydratase small subunit: leuD (GD606_00050). Then: (2R,3S)-3-Isopropylmalate <=> 2-Isopropylmaleate + H2O (R04001, EC 4.2.1.33). Catalysed by 3-isopropylmalate/(R)-2-methylmalate dehydratase large subunit: leuC; 3-isopropylmalate/(R)-2-methylmalate dehydratase small subunit: leuD.
3) (2R,3S)-3-Isopropylmalate => 4-Methyl-2-oxopentanoate. (2R,3S)-3-Isopropylmalate + NAD+ <=> (2S)-2-Isopropyl-3-oxosuccinate + NADH + H+ (R04426, EC 1.1.1.85). Catalysed by 3-isopropylmalate dehydrogenase: leuB (GD606_00055). Then: 4-Methyl-2-oxopentanoate + CO2 <=> (2S)-2-Isopropyl-3-oxosuccinate (R01652). Non-enzymatic.

[Isoleucine biosynthesis, pyruvate => 2-oxobutanoate (module M00535, partly present)]
1) Pyruvate => (R)-2-Methylmalate. Reaction R07399. No gene is listed for this step.
2) (R)-2-Methylmalate => 2-Methylmaleate. (R)-2-Methylmalate <=> 2-Methylmaleate + H2O (R03896, EC 4.2.1.35). Catalysed by 3-isopropylmalate/(R)-2-methylmalate dehydratase large subunit: leuC; 3-isopropylmalate/(R)-2-methylmalate dehydratase small subunit: leuD.
3) 2-Methylmaleate => D-erythro-3-Methylmalate. 2-Methylmaleate + H2O <=> D-erythro-3-Methylmalate (R03898, EC 4.2.1.35). Catalysed by 3-isopropylmalate/(R)-2-methylmalate dehydratase large subunit: leuC; 3-isopropylmalate/(R)-2-methylmalate dehydratase small subunit: leuD.
4) D-erythro-3-Methylmalate => 2-Oxobutanoate. 2-Oxobutanoate + CO2 + NADH + H+ <=> D-erythro-3-Methylmalate + NAD+ (R00994, EC 1.1.1.85). Catalysed by 3-isopropylmalate dehydrogenase: leuB.

[Further reactions]
  L-Leucine <=> 4-Methyl-2-oxopentanoate. L-Leucine + 2-Oxoglutarate <=> 4-Methyl-2-oxopentanoate + L-Glutamate (R01090, EC 2.6.1.42). Catalysed by branched-chain amino acid aminotransferase: GD606_06705.

[Modules complete in this genome]
  Valine/isoleucine biosynthesis, pyruvate => valine / 2-oxobutanoate => isoleucine (M00019)
  Leucine biosynthesis, 2-oxoisovalerate => 2-oxoisocaproate (M00432)
